L-proline degradation into L-glutamate in Granulicella pectinivorans

Class: Amino-acid degradation. Proteins placed by automatic annotation (unreviewed entries).

Sub-pathway: L-glutamate from L-proline
Step 1 of 2: proline dehydrogenase (EC 1.5.5.2). Genes: SAMN05421771_2251 (A0A1I6MC39)
  L-proline + a quinone = (S)-1-pyrroline-5-carboxylate + a quinol + H(+) [RHEA:23784]
